Organism: Glarea lozoyensis ATCC 20868. Proteins placed by automatic annotation (unreviewed entries).

Sub-pathway: dUMP from dCTP (dUTP route)
Step 2 of 2: dUTP diphosphatase (EC 3.6.1.23). Genes: GLAREA_00334 (S3CW64)
  dUTP + H2O = dUMP + diphosphate + H(+) [RHEA:10248]

Pathway: dUMP biosynthesis (pyrimidine metabolism) in Glarea lozoyensis ATCC 20868.
